Organism: Utricularia gibba
Source: MapMan bin assignment (PLAZA 5.0)

Genes assigned to this bin (6):
unitig_26.g10312 unitig_61.g26402 unitig_744.g24621 unitig_0.g1289 unitig_744.g24622 unitig_22.g5476

MapMan bin: Solute transport > carrier-mediated transport > DMT superfamily > NST-TPT group > nucleotide sugar transporter (UTR1/5)
Identifier: 24.2.1.1.5
Parent bin: Solute transport > carrier-mediated transport > DMT superfamily > NST-TPT group
